A KEGG organism pathway
Organism: Cryptococcus decagattii (Eukaryotes > Fungi > Basidiomycetes > Tremellomycetes)
Derived from the reference map by orthology, which does not show that the pathway is active here.

## Reactions
- Urea => CO2. Urea + H2O <=> CO2 + 2 Ammonia (R00131, EC 3.5.1.5). Catalysed by urease: IAS62_005577 (89992347).
- Urea => HCO3-. Urea + 2 H2O <=> HCO3- + 2 Ammonia (R13420, EC 3.5.1.5). Catalysed by urease: IAS62_005577.

This pathway is Atrazine degradation - Cryptococcus decagattii.
KEGG pathway cdec00791
Class: Metabolism > Xenobiotics biodegradation and metabolism
